NAD(+) biosynthesis in Cinara cedri

Class: Cofactor biosynthesis. Proteins placed by automatic annotation (unreviewed entries).

Sub-pathway: nicotinate D-ribonucleotide from nicotinate
Step 1 of 1: nicotinate phosphoribosyltransferase (EC 6.3.4.21). Genes: CINCED_3A021130 (A0A5E4N1Q4)
  5-phospho-alpha-D-ribose 1-diphosphate + nicotinate + ATP + H2O = nicotinate beta-D-ribonucleotide + ADP + phosphate + diphosphate [RHEA:36163]

Sub-pathway: deamido-NAD(+) from nicotinate D-ribonucleotide
Step 1 of 1: nicotinate-nucleotide adenylyltransferase (EC 2.7.7.18); nicotinamide-nucleotide adenylyltransferase (EC 2.7.7.1). Genes: CINCED_3A023156 (A0A5E4MPX5)
  nicotinate beta-D-ribonucleotide + ATP + H(+) = deamido-NAD(+) + diphosphate [RHEA:22860]
  beta-nicotinamide D-ribonucleotide + ATP + H(+) = diphosphate + NAD(+) [RHEA:21360]

Sub-pathway: NAD(+) from deamido-NAD(+) (L-Gln route)
Step 1 of 1: NAD(+) synthase (glutamine-hydrolyzing) (EC 6.3.5.1). Genes: CINCED_3A024532 (A0A5E4NG78)
  deamido-NAD(+) + L-glutamine + ATP + H2O = L-glutamate + AMP + diphosphate + NAD(+) + H(+) [RHEA:24384]

Sub-pathway: quinolinate from L-kynurenine
Step 1 of 3: kynurenine 3-monooxygenase (EC 1.14.13.9). Genes: CINCED_3A017431 (A0A5E4N7Y0)
  L-kynurenine + NADPH + O2 + H(+) = 3-hydroxy-L-kynurenine + NADP(+) + H2O [RHEA:20545]
